A KEGG organism pathway
Organism: Tenacibaculum retecalamus (Prokaryotes > Bacteria > Bacteroidota > Tenacibaculum)
Genes are placed on KEGG's reference pathway by orthology. The organism may not use every step.
Only part of this genome's gene assignments is listed here.

[Reactions]
UDP-glucose <=> UDP-glucuronate. UDP-glucose + H2O + 2 NAD+ <=> UDP-glucuronate + 2 NADH + 2 H+ (R00286, EC 1.1.1.22). Catalysed by UDPglucose 6-dehydrogenase: PG912_10935.
2,5-Dioxopentanoate => 2-Oxoglutarate. 2,5-Dioxopentanoate + NADP+ + H2O <=> 2-Oxoglutarate + NADPH + H+ (R00264, EC 1.2.1.26). Catalysed by 2,5-dioxopentanoate dehydrogenase: PG912_02475.
D-Ribulose 5-phosphate <=> D-Xylulose 5-phosphate (R01529, EC 5.1.3.1). Catalysed by ribulose-phosphate 3-epimerase: rpe (PG912_11475).

This pathway is Pentose and glucuronate interconversions - Tenacibaculum retecalamus.
KEGG pathway trt00040
Class: Metabolism > Carbohydrate metabolism
